Pathway: Biotin metabolism - Aquifex aeolicus
KEGG pathway aae00780
Organism: Aquifex aeolicus (Prokaryotes > Bacteria > Aquificota > Aquifex)
Derived from the reference map by orthology, which does not show that the pathway is active here.
Class: Metabolism > Metabolism of cofactors and vitamins

Biotin (vitamin H or vitamin B7) is the essential cofactor of biotin-dependent carboxylases, such as pyruvate carboxylase and acetyl-CoA carboxylase. Mammals cannot synthesize biotin, while in bacteria, fungi, and plants it is synthesized from pimelate thioester through different pathways. In E. coli and many organisms, pimelate thioester is derived from malonyl-ACP. The pathway starts with the methylation to malonyl-ACP methyl ester, followed by the fatty acid chain elongation cycle to form pimeloyl-ACP methyl ester, which is then demethylated to form pimeloyl-ACP. Pimeloyl-ACP is converted to biotin through the final four steps in the biotin bicyclic ring assembly, which are conserved among biotin-producing organisms. In B. subtilis, biotin is derived from pimeloyl-ACP formed by oxidative cleavage of long-chain acyl-ACPs. Some bacteria synthesize biotin from pimeloyl-CoA derived from pimelate. Biotin is covalently attached to biotin-dependent carboxylase by biotin protein ligase, also known as holocarboxylase synthase in mammals, to form an active holocarboxylase. After degradation of the biotinylated carboxylase into biocytin, it is further degraded by biotinidase to release free biotin, which is recycled in holocarboxylase synthesis. Biotin is catabolized by beta-oxidation of the valeric acid side chain or oxidation of sulfur in the heterocyclic ring.

## Biotin biosynthesis, pimeloyl-ACP/CoA => biotin (module M00123, complete in this genome)
Step 1: Pimeloyl-[acyl-carrier protein] => 8-Amino-7-oxononanoate. Pimeloyl-[acyl-carrier protein] + L-Alanine <=> 8-Amino-7-oxononanoate + Acyl-carrier protein + CO2 (R10124, EC 2.3.1.47). Catalysed by 8-amino-7-oxononanoate synthase: bioF (aq_626).
Step 2: New starting compound: Pimeloyl-CoA => 8-Amino-7-oxononanoate. Pimeloyl-CoA + L-Alanine <=> 8-Amino-7-oxononanoate + CoA + CO2 (R03210, EC 2.3.1.47). Catalysed by 8-amino-7-oxononanoate synthase: bioF.
Step 3: 8-Amino-7-oxononanoate => 7,8-Diaminononanoate. S-Adenosyl-L-methionine + 8-Amino-7-oxononanoate <=> S-Adenosyl-4-methylthio-2-oxobutanoate + 7,8-Diaminononanoate (R03231, EC 2.6.1.62). Catalysed by adenosylmethionine---8-amino-7-oxononanoate aminotransferase: bioA (aq_170).
Step 4: 7,8-Diaminononanoate => Dethiobiotin. ATP + 7,8-Diaminononanoate + CO2 <=> ADP + Orthophosphate + Dethiobiotin (R03182, EC 6.3.3.3). Catalysed by dethiobiotin synthetase: bioD (aq_557).
Step 5: Dethiobiotin => Biotin. Dethiobiotin + Sulfur donor + 2 S-Adenosyl-L-methionine + 2 e- + 2 H+ <=> Biotin + 2 L-Methionine + 2 5'-Deoxyadenosine (R01078, EC 2.8.1.6). Catalysed by biotin synthase: bioB (aq_975).

## Pimeloyl-ACP biosynthesis, BioC-BioH pathway, malonyl-ACP => pimeloyl-ACP (module M00572, partly present)
Step 1: Malonyl-[acyl-carrier protein] => Malonyl-[acp] methyl ester. Reaction R09543. No gene is listed for this step.
Step 2: Malonyl-[acp] methyl ester => 3-Ketoglutaryl-[acp] methyl ester. Malonyl-[acp] methyl ester + Malonyl-[acyl-carrier protein] <=> 3-Ketoglutaryl-[acp] methyl ester + CO2 + Acyl-carrier protein (R10115, EC 2.3.1.179). Catalysed by 3-oxoacyl-[acyl-carrier-protein] synthase II: fabF (aq_1717).
Step 3: 3-Ketoglutaryl-[acp] methyl ester => 3-Hydroxyglutaryl-[acp] methyl ester. 3-Ketoglutaryl-[acp] methyl ester + NADPH + H+ <=> 3-Hydroxyglutaryl-[acp] methyl ester + NADP+ (R10116, EC 1.1.1.100). Catalysed by 3-oxoacyl-[acyl-carrier protein] reductase: fabG (aq_1716).
Step 4: 3-Hydroxyglutaryl-[acp] methyl ester => Enoylglutaryl-[acp] methyl ester. 3-Hydroxyglutaryl-[acp] methyl ester <=> Enoylglutaryl-[acp] methyl ester + H2O (R10117, EC 4.2.1.59). Catalysed by 3-hydroxyacyl-[acyl-carrier-protein] dehydratase: fabZ (aq_056).
Step 5: Enoylglutaryl-[acp] methyl ester => Glutaryl-[acp] methyl ester. Enoylglutaryl-[acp] methyl ester + NADPH + H+ <=> Glutaryl-[acp] methyl ester + NADP+ (R10118, EC 1.3.1.10). Catalysed by enoyl-[acyl-carrier protein] reductase I: fabI (aq_1552).
Step 6: Glutaryl-[acp] methyl ester => 3-Ketopimeloyl-[acp] methyl ester. Glutaryl-[acp] methyl ester + Malonyl-[acyl-carrier protein] <=> 3-Ketopimeloyl-[acp] methyl ester + CO2 + Acyl-carrier protein (R10119, EC 2.3.1.179). Catalysed by 3-oxoacyl-[acyl-carrier-protein] synthase II: fabF.
Step 7: 3-Ketopimeloyl-[acp] methyl ester => 3-Hydroxypimeloyl-[acp] methyl ester. 3-Ketopimeloyl-[acp] methyl ester + NADPH + H+ <=> 3-Hydroxypimeloyl-[acp] methyl ester + NADP+ (R10120, EC 1.1.1.100). Catalysed by 3-oxoacyl-[acyl-carrier protein] reductase: fabG.
Step 8: 3-Hydroxypimeloyl-[acp] methyl ester => Enoylpimeloyl-[acp] methyl ester. 3-Hydroxypimeloyl-[acp] methyl ester <=> Enoylpimeloyl-[acp] methyl ester + H2O (R10121, EC 4.2.1.59). Catalysed by 3-hydroxyacyl-[acyl-carrier-protein] dehydratase: fabZ.
Step 9: Enoylpimeloyl-[acp] methyl ester => Pimeloyl-[acyl-carrier protein] methyl ester. Enoylpimeloyl-[acp] methyl ester + NADPH + H+ <=> Pimeloyl-[acyl-carrier protein] methyl ester + NADP+ (R10122, EC 1.3.1.10). Catalysed by enoyl-[acyl-carrier protein] reductase I: fabI.
Step 10: Pimeloyl-[acyl-carrier protein] methyl ester => Pimeloyl-[acyl-carrier protein]. Pimeloyl-[acyl-carrier protein] methyl ester + H2O <=> Pimeloyl-[acyl-carrier protein] + Methanol (R09725, EC 3.1.1.85). Catalysed by pimeloyl-[acyl-carrier protein] methyl ester esterase: aq_2138.

## Further reactions
Pimelate => Pimeloyl-CoA. ATP + Pimelate + CoA <=> AMP + Diphosphate + Pimeloyl-CoA (R03209, EC 6.2.1.14). Catalysed by 6-carboxyhexanoate--CoA ligase: bioW (aq_1659).
8-Amino-7-(carboxyamino)nonanoate => Dethiobiotin. 8-Amino-7-(carboxyamino)nonanoate + ATP <=> Dethiobiotin + ADP + Orthophosphate (R12934, EC 6.3.3.3). Catalysed by dethiobiotin synthetase: bioD.
Biotin => Biotinyl-5'-AMP. ATP + Biotin <=> Diphosphate + Biotinyl-5'-AMP (R01074, EC 6.3.4.15). Catalysed by BirA family transcriptional regulator, biotin operon repressor / biotin---[acetyl-CoA-carboxylase] ligase: birA (aq_566).
Biotinyl-5'-AMP => Holo-[carboxylase]. Biotinyl-5'-AMP + Apo-[carboxylase] <=> AMP + Holo-[carboxylase] (R05145, EC 6.3.4.15). Catalysed by BirA family transcriptional regulator, biotin operon repressor / biotin---[acetyl-CoA-carboxylase] ligase: birA.

## Modules complete in this genome
Biotin biosynthesis, pimeloyl-ACP/CoA => biotin (M00123)
Biotin biosynthesis, BioW pathway, pimelate => pimeloyl-CoA => biotin (M00577)
